Phosphatidylethanolamine biosynthesis in Luteimonas gilva

Class: Phospholipid metabolism. Proteins placed by automatic annotation (unreviewed entries).

Sub-pathway: phosphatidylethanolamine from CDP-diacylglycerol
Step 2 of 2: phosphatidylserine decarboxylase (EC 4.1.1.65). Genes: psd (FCE95_04695, A0A4V5ZQM3)
  a 1,2-diacyl-sn-glycero-3-phospho-L-serine + H(+) = a 1,2-diacyl-sn-glycero-3-phosphoethanolamine + CO2 [RHEA:20828]
